Gut microbiome atlas model msp_0613: Drug metabolism - other enzymes
Organism: unclassified Catabacter (metagenomic species pangenome msp_0613)
9 reactions.
The model file names no subsystems; reactions are grouped by the subsystem or pathway that their identifiers have in BiGG, VMH, KEGG or MetaCyc, so a group may be only a fragment of its pathway.

1. 5'-deoxy-5-fluorocytidine aminohydrolase, EC 3.5.4.5
   NH3 + Doxifluridine -> H2O + H+ + 5'-Deoxy-5-fluorocytidine  (cytosol)

2. 5-fluorouridine monophosphate:diphosphate, EC 2.4.2.10
   PRPP + 5-FU -> PPi + 5-Fluorouridine monophosphate  (cytosol)

3. ATP:5-fluorouridine 5'-phosphotransferase, EC 2.7.1.48
   ATP + 5-Fluorouridine <-> ADP + 5-Fluorouridine monophosphate  (cytosol)

4. 6-thioinosine 5'-monophosphate:diphosphate, EC 2.4.2.8
   PRPP + Mercaptopurine <-> PPi + 6-Thioinosine 5'-monophosphate  (cytosol)

5. 6-thioinosine 5'-monophosphate:NAD+ oxidoreductase, EC 1.1.1.205
   H2O + NAD + 6-Thioinosine 5'-monophosphate <-> NADH + H+ + 6-Thioxanthine 5'-monophosphate  (cytosol)

6. 6-methylthiopurine 5'-monophosphate ribonucleotide:diphosphate, EC 2.4.2.8
   PRPP + 6-Methylmercaptopurine -> PPi + 6-Methylthioinosine-5'-monophosphate  (cytosol)

7. 6-thioguanosine monophosphate:diphosphate, EC 2.4.2.8
   PRPP + Thioguanine <-> PPi + 6-Thioguanosine monophosphate  (cytosol)

8. 6-thioxanthine 5'-monophosphate:L-glutamine amido-ligase, EC 6.3.5.2
   PPi + AMP + L-Glutamate + H+ + 6-Thioguanosine monophosphate -> H2O + ATP + L-Glutamine + 6-Thioxanthine 5'-monophosphate  (cytosol)

9. SN38 glucuronide glucuronosohydrolase, EC 3.2.1.31
   H2O + SN-38G -> Glucuronate + SN-38  (cytosol)